Solute transport > carrier-mediated transport > OPT-type transporter activities > iron chelator transporter *(YSL1/2/++)
Solanum tuberosum, MapMan bin assignment (Mercator4 v7, UniTato)

Identifier: 24.2.10.1
Parent bin: Solute transport > carrier-mediated transport > OPT-type transporter activities

Genes assigned to this bin (12):
- Soltu.DM.02G000950
- Soltu.DM.02G021380
- Soltu.DM.02G034340
- Soltu.DM.03G003100
- Soltu.DM.03G021910
- Soltu.DM.05G019110
- Soltu.DM.05G023100
- Soltu.DM.05G023460
- Soltu.DM.05G023480
- Soltu.DM.05G023820
- Soltu.DM.08G029980
- Soltu.DM.09G023330
